A KEGG organism pathway
Organism: Oenococcus sicerae (Prokaryotes > Bacteria > Bacilli > Oenococcus)
Genes are placed on KEGG's reference pathway by orthology. The organism may not use every step.
Only part of this genome's gene assignments is listed here.

## Genes
- DLJ48_02340: beta-galactosidase [K01190; EC 3.2.1.23]

The pathway described above: Other glycan degradation - Oenococcus sicerae
KEGG pathway osi00511
Class: Metabolism > Glycan biosynthesis and metabolism
